CTP biosynthesis via de novo pathway in Edaphobacillus lindanitolerans

Class: Pyrimidine metabolism. Proteins placed by automatic annotation (unreviewed entries).

Sub-pathway: UDP from UMP (UMPK route)
Step 1 of 1: UMP kinase (EC 2.7.4.22). Genes: pyrH (SAMN05428946_0200, A0A1U7PJ70)
  UMP + ATP = UDP + ADP [RHEA:24400]

Sub-pathway: CTP from UDP
Step 2 of 2: CTP synthase (glutamine hydrolyzing) (EC 6.3.4.2). Genes: pyrG (SAMN05428946_0527, A0A1U7PHU1)
  UTP + L-glutamine + ATP + H2O = CTP + L-glutamate + ADP + phosphate + 2 H(+) [RHEA:26426]
  UTP + NH4(+) + ATP = CTP + ADP + phosphate + 2 H(+) [RHEA:16597]
  L-glutamine + H2O = L-glutamate + NH4(+) [RHEA:15889]
